Achromobacter denitrificans TB

Carbohydrate-active enzymes of this genome, by CAZy family (locus or protein name [GenBank protein]).
Taxonomy ID: 32002
Lineage: cellular organisms; Bacteria; Pseudomonadati; Pseudomonadota; Betaproteobacteria; Burkholderiales; Alcaligenaceae; Achromobacter
Glycoside Hydrolases (GH) in 26 proteins; GlycosylTransferases (GT) in 45 proteins; Carbohydrate Esterases (CE) in 4 proteins; Carbohydrate-Binding Modules (CBM) in 7 proteins

GH3 (1): EUC41_29485 (NagZ) [WFC70072.1]
GH13 (3): EUC41_03640 (TreY) [WFC65476.1]; EUC41_03670 [WFC65482.1]; EUC41_03665 (TreS) [WFC65481.1]
GH15 (1): EUC41_02440 [WFC65261.1]
GH19 (1): EUC41_08810 [WFC66407.1]
GH23 (5): EUC41_20510 [WFC68504.1]; EUC41_25880 [WFC69440.1]; EUC41_16355 [WFC67757.1]; EUC41_31230 [WFC70382.1]; EUC41_03815 [WFC65506.1]
GH23+CBM50+CBM50 (1): EUC41_15660 [WFC67635.1]
GH24 (1): EUC41_08865 [WFC66415.1]
GH31 (1): EUC41_15075 [WFC67544.1]
GH73 (1): EUC41_05810 (FlgJ) [WFC65872.1]
GH77 (1): EUC41_03645 (MalQ) [WFC65477.1]
GH102 (1): EUC41_17370 [WFC67940.1]
GH103 (3): EUC41_11135 (MltB) [WFC66822.1]; EUC41_11280 [WFC66848.1]; EUC41_29930 [WFC70158.1]
GHnc (2): EUC41_29155 [WFC70010.1]; EUC41_05410 (MltG) [WFC65798.1]
GT2 (12): EUC41_20170 [WFC68441.1]; EUC41_15595 [WFC67623.1]; EUC41_14395 [WFC67418.1]; EUC41_07740 (PgaC) [WFC66217.1]; EUC41_20255 [WFC68455.1]; EUC41_28885 [WFC69965.1]; EUC41_20275 [WFC68459.1]; EUC41_20145 [WFC70614.1]; EUC41_28900 [WFC70719.1]; EUC41_09730 [WFC66566.1]; EUC41_01690 [WFC65132.1]; EUC41_03165 [WFC70450.1]
GT2+GT4 (1): EUC41_20215 [WFC68447.1]
GT4 (15): EUC41_17905 [WFC68036.1]; EUC41_26690 [WFC69585.1]; EUC41_09740 [WFC66568.1]; EUC41_09715 [WFC66563.1]; EUC41_23545 [WFC69049.1]; EUC41_23535 [WFC69048.1]; EUC41_20250 [WFC68454.1]; EUC41_20460 [WFC68494.1]; EUC41_17705 [WFC68000.1]; EUC41_09725 [WFC66565.1]; EUC41_23525 [WFC69046.1]; EUC41_28890 [WFC69966.1]; EUC41_28875 (WcaI) [WFC69963.1]; EUC41_26680 [WFC69583.1]; EUC41_23540 [WFC70645.1]
GT5 (1): EUC41_03675 (GlgA) [WFC65483.1]
GT9 (2): EUC41_20065 (WaaC) [WFC68422.1]; EUC41_09690 [WFC66558.1]
GT19 (1): EUC41_05515 [WFC65819.1]
GT28 (1): EUC41_15205 (MurG) [WFC67567.1]
GT30 (1): EUC41_20070 [WFC68423.1]
GT34 (1): EUC41_20225 (fragment) [WFC68449.1]
GT51 (2): EUC41_07760 [WFC66220.1]; EUC41_16260 [WFC67740.1]
GT73 (1): EUC41_09575 [WFC66542.1]
GT104 (1): EUC41_29045 (EarP) [WFC69993.1]
GT107+GT107 (1): EUC41_03200 [WFC65400.1]
GT119 (2): EUC41_15210 (FtsW) [WFC67568.1]; EUC41_20790 (RodA) [WFC68557.1]
GT121 (2): EUC41_20050 [WFC68419.1]; EUC41_13775 [WFC67305.1]
CE4 (2): EUC41_11535 (PuuE) [WFC66894.1]; EUC41_18435 [WFC68134.1]
CE4+GH153 (1): EUC41_07735 (PgaB) [WFC66216.1]
CE11 (1): EUC41_15175 [WFC67561.1]
CBM48+GH13 (3): EUC41_03660 (GlgB) [WFC65480.1]; EUC41_03655 (GlgX) [WFC65479.1]; EUC41_03650 (TreZ) [WFC65478.1]
CBM50 (3): EUC41_25270 [WFC70677.1]; EUC41_22645 (LysM) [WFC68886.1]; EUC41_02650 [WFC65300.1]